Riboflavin biosynthesis in Adhaeretor mobilis

Class: Cofactor biosynthesis. Proteins placed by automatic annotation (unreviewed entries).

Sub-pathway: 2-hydroxy-3-oxobutyl phosphate from D-ribulose 5-phosphate
Step 1 of 1: 3,4-dihydroxy-2-butanone-4-phosphate synthase (EC 4.1.99.12); GTP cyclohydrolase II (EC 3.5.4.25). Genes: ribBA (HG15A2_05980, A0A517MRB0)
  D-ribulose 5-phosphate = (2S)-2-hydroxy-3-oxobutyl phosphate + formate + H(+) [RHEA:18457]
  GTP + 4 H2O = 2,5-diamino-6-hydroxy-4-(5-phosphoribosylamino)-pyrimidine + formate + 2 phosphate + 3 H(+) [RHEA:23704]

Sub-pathway: 5-amino-6-(D-ribitylamino)uracil from GTP
Step 2 of 4: diaminohydroxyphosphoribosylaminopyrimidine deaminase (EC 3.5.4.26); 5-amino-6-(5-phosphoribosylamino)uracil reductase (EC 1.1.1.193). Genes: ribD (HG15A2_08470, A0A517MRT3)
  2,5-diamino-6-hydroxy-4-(5-phosphoribosylamino)-pyrimidine + H2O + H(+) = 5-amino-6-(5-phospho-D-ribosylamino)uracil + NH4(+) [RHEA:21868]
  5-amino-6-(5-phospho-D-ribitylamino)uracil + NADP(+) = 5-amino-6-(5-phospho-D-ribosylamino)uracil + NADPH + H(+) [RHEA:17845]

Sub-pathway: riboflavin from 2-hydroxy-3-oxobutyl phosphate and 5-amino-6-(D-ribitylamino)uracil
Step 1 of 2: 6,7-dimethyl-8-ribityllumazine synthase (EC 2.5.1.78). Genes: ribH (HG15A2_30050, A0A517MXS0)
  (2S)-2-hydroxy-3-oxobutyl phosphate + 5-amino-6-(D-ribitylamino)uracil = 6,7-dimethyl-8-(1-D-ribityl)lumazine + phosphate + 2 H2O + H(+) [RHEA:26152]
